L-leucine biosynthesis in Litchfieldella anticariensis FP35 = DSM 16096

Class: Amino-acid biosynthesis. Proteins placed by automatic annotation (unreviewed entries).

Sub-pathway: L-leucine from 3-methyl-2-oxobutanoate
Step 1 of 4: 2-isopropylmalate synthase (EC 2.3.3.13). Genes: leuA (L861_12070, S2KLH7)
  3-methyl-2-oxobutanoate + acetyl-CoA + H2O = (2S)-2-isopropylmalate + CoA + H(+) [RHEA:21524]
Step 2 of 4: 3-isopropylmalate dehydratase (EC 4.2.1.33). Genes: leuD (L861_19070, S2KSY7), leuC (L861_19075, S2L755)
  (2R,3S)-3-isopropylmalate = (2S)-2-isopropylmalate [RHEA:32287]
Step 3 of 4: 3-isopropylmalate dehydrogenase (EC 1.1.1.85). Genes: leuB (L861_19065, S2KNE5)
  (2R,3S)-3-isopropylmalate + NAD(+) = 4-methyl-2-oxopentanoate + CO2 + NADH [RHEA:32271]
Step 4 of 4: branched-chain-amino-acid transaminase (EC 2.6.1.42). Genes: ilvE (L861_01870, S2L8B9)
  L-leucine + 2-oxoglutarate = 4-methyl-2-oxopentanoate + L-glutamate [RHEA:18321]
  L-valine + 2-oxoglutarate = 3-methyl-2-oxobutanoate + L-glutamate [RHEA:24813]
  L-isoleucine + 2-oxoglutarate = (S)-3-methyl-2-oxopentanoate + L-glutamate [RHEA:24801]
Step 4 of 4: branched-chain-amino-acid transaminase (EC 2.6.1.42). Genes: ilvE (L861_23815, S2LDI9)
  L-isoleucine + 2-oxoglutarate = (S)-3-methyl-2-oxopentanoate + L-glutamate [RHEA:24801]
  L-leucine + 2-oxoglutarate = 4-methyl-2-oxopentanoate + L-glutamate [RHEA:18321]
  L-valine + 2-oxoglutarate = 3-methyl-2-oxobutanoate + L-glutamate [RHEA:24813]
